One subsystem of EMBL GEMs Hymenobacter psychrotolerans DSM 18569, a genome-scale metabolic model of Hymenobacter psychrotolerans DSM 18569: 28 reactions and 11 genes.
The model file names no subsystems; reactions are grouped by the subsystem or pathway that their identifiers have in BiGG, VMH, KEGG or MetaCyc, so a group may be only a fragment of its pathway.

1. Calcium / sodium antiporter (1:1)
   Calcium [cytosol] + Sodium [periplasm] <-> Sodium [cytosol] + Calcium [periplasm]

2. Chloride transport out via proton antiport (2:1) (periplasm)
   H+ [cytosol] + 2 Chloride [periplasm] -> 2 Chloride [cytosol] + H+ [periplasm]
   Genes: WP_073282423.1

3. Cobalt (Co+2) ABC transporter (periplasm)
   ATP [cytosol] + Co2+ [cytosol] + H2O [cytosol] -> ADP [cytosol] + H+ [cytosol] + Phosphate [cytosol] + Co2+ [periplasm]
   Genes: WP_073289079.1

4. Cobalt (Co+2) transport out via proton antiport (periplasm)
   Co2+ [cytosol] + H+ [periplasm] -> H+ [cytosol] + Co2+ [periplasm]
   Genes: WP_073285480.1

5. Potassium transport in via proton symport (periplasm)
   H+ [periplasm] + Potassium [periplasm] -> H+ [cytosol] + Potassium [cytosol]
   Genes: WP_073281610.1

6. Magnesium (Mg+2) ABC transporter (ubtake, periplasm), EC 3.6.3.2
   ATP [cytosol] + H2O [cytosol] + Magnesium [periplasm] -> ADP [cytosol] + H+ [cytosol] + Magnesium [cytosol] + Phosphate [cytosol]
   Genes: WP_073280847.1

7. Manganese (Mn+2) transport out via proton antiport (periplasm)
   Mn2+ [cytosol] + H+ [periplasm] -> H+ [cytosol] + Mn2+ [periplasm]
   Genes: WP_073285480.1

8. Sodium proton antiporter (H:NA is 2) (periplasm)
   Sodium [cytosol] + 2 H+ [periplasm] -> 2 H+ [cytosol] + Sodium [periplasm]
   Genes: WP_073287742.1

9. Sodium transport out via proton antiport (cytoplasm to periplasm)
   Sodium [cytosol] + H+ [periplasm] -> H+ [cytosol] + Sodium [periplasm]
   Genes: WP_073284552.1 or WP_073288300.1

10. Ammonia reversible transport (periplasm)
   Ammonium [periplasm] <-> Ammonium [cytosol]
   Genes: WP_084549234.1 (can also be spontaneous)

11. Nitrate transport in via nitrite antiport (periplasm)
   Nitrite [cytosol] + Nitrate [periplasm] -> Nitrate [cytosol] + Nitrite [periplasm]

12. O2 transport via diffusion (periplasm)
   O2 [periplasm] <-> O2 [cytosol]
   Genes: none (spontaneous)

13. Phosphate reversible transport via symport (periplasm)
   H+ [periplasm] + Phosphate [periplasm] <-> H+ [cytosol] + Phosphate [cytosol]
   Genes: WP_073281188.1

14. Salmochelin S4 Fe III transport via ABC system periplasm
   ATP [cytosol] + H2O [cytosol] + Salmochelin-S4-Fe-III [periplasm] -> ADP [cytosol] + H+ [cytosol] + Phosphate [cytosol] + Salmochelin-S4-Fe-III [cytosol]

15. Salmochelin S4 Fe III reduction Fe III unloading
   Reduced FMN + 2 Salmochelin-S4-Fe-III -> 2 Fe2+ + FMN + 2 H+ + 2 Salmochelin-S4  (cytosol)

16. Salmochelin S4 transport secretion periplasm
   H+ [periplasm] + Salmochelin-S4 [periplasm] -> H+ [cytosol] + Salmochelin-S4 [extracellular space]

17. Sulfate transport in via proton symport (periplasm to cytoplasm)
   H+ [periplasm] + Sulfate [periplasm] -> H+ [cytosol] + Sulfate [cytosol]

18. Cadmium (Cd+2) ABC transporter (periplasm), EC 3.6.3.46
   ATP [cytosol] + Cadmium [cytosol] + H2O [cytosol] -> ADP [cytosol] + H+ [cytosol] + Phosphate [cytosol] + Cadmium [periplasm]
   Genes: WP_073289079.1

19. Cadmium (+2) transport in via permease (no H+)
   Cadmium [periplasm] -> Cadmium [cytosol]

20. Cadmium (Cd+2) transport out via proton antiport (periplasm)
   Cadmium [cytosol] + H+ [periplasm] -> H+ [cytosol] + Cadmium [periplasm]
   Genes: WP_073285480.1

21. Copper (Cu+2) ABC transporter (periplasm), EC 3.6.3.4
   ATP [cytosol] + Cu2+ [cytosol] + H2O [cytosol] -> ADP [cytosol] + H+ [cytosol] + Phosphate [cytosol] + Cu2+ [periplasm]
   Genes: WP_073289079.1

22. Copper transport in via permease (no H+)
   Cu2+ [periplasm] -> Cu2+ [cytosol]

23. Nickle (Ni+2) ABC transporter (periplasm), EC 3.6.3.24
   ATP [cytosol] + H2O [cytosol] + Nickel [cytosol] -> ADP [cytosol] + H+ [cytosol] + Phosphate [cytosol] + Nickel [periplasm]
   Genes: WP_073289079.1

24. Nickel (+2) transport in via permease (no H+)
   Nickel [periplasm] -> Nickel [cytosol]

25. Nickle (Ni+2) transport out via proton antiport (periplasm)
   Nickel [cytosol] + H+ [periplasm] -> H+ [cytosol] + Nickel [periplasm]
   Genes: WP_073285480.1

26. Zinc (Zn+2) ABC transporter, efflux (periplasm), EC 3.6.3.5
   ATP [cytosol] + H2O [cytosol] + Zinc [cytosol] -> ADP [cytosol] + H+ [cytosol] + Phosphate [cytosol] + Zinc [periplasm]
   Genes: WP_073289079.1 or WP_084549029.1

27. Zinc transport in via permease (no H+)
   Zinc [periplasm] -> Zinc [cytosol]

28. Zinc (Zn+2) transport out via proton antiport (periplasm)
   Zinc [cytosol] + H+ [periplasm] -> H+ [cytosol] + Zinc [periplasm]
   Genes: WP_073285480.1

Subsystem: Inorganic Ion Transport and Metabolism